UMP biosynthesis via de novo pathway in Vreelandella songnenensis

Class: Pyrimidine metabolism. Proteins placed by automatic annotation (unreviewed entries).

Sub-pathway: (S)-dihydroorotate from bicarbonate
Step 1 of 3: carbamoyl-phosphate synthase (glutamine-hydrolyzing) (EC 6.3.5.5); glutaminase (EC 3.5.1.2). Genes: carA (B0H98_10541, A0A2T0V2I1)
  hydrogencarbonate + L-glutamine + 2 ATP + H2O = carbamoyl phosphate + L-glutamate + 2 ADP + phosphate + 2 H(+) [RHEA:18633]
  L-glutamine + H2O = L-glutamate + NH4(+) [RHEA:15889]
Step 1 of 3: carbamoyl-phosphate synthase (glutamine-hydrolyzing) (EC 6.3.5.5); carbamoyl-phosphate synthase (ammonia) (EC 6.3.4.16). Genes: carB (B0H98_10540, A0A2T0V2K4)
  hydrogencarbonate + L-glutamine + 2 ATP + H2O = carbamoyl phosphate + L-glutamate + 2 ADP + phosphate + 2 H(+) [RHEA:18633]
  hydrogencarbonate + NH4(+) + 2 ATP = carbamoyl phosphate + 2 ADP + phosphate + 2 H(+) [RHEA:18029]
Step 2 of 3: aspartate carbamoyltransferase (EC 2.1.3.2). Genes: B0H98_1041 (A0A2T0V3R5)
  carbamoyl phosphate + L-aspartate = N-carbamoyl-L-aspartate + phosphate + H(+) [RHEA:20013]
Step 3 of 3: dihydroorotase (EC 3.5.2.3). Genes: pyrC (B0H98_102186, A0A2T0V6G0)
  (S)-dihydroorotate + H2O = N-carbamoyl-L-aspartate + H(+) [RHEA:24296]

Sub-pathway: orotate from (S)-dihydroorotate (quinone route)
Step 1 of 1: dihydroorotate dehydrogenase (quinone) (EC 1.3.5.2). Genes: pyrD (B0H98_101446, A0A2T0V8D7)
  (S)-dihydroorotate + a quinone = orotate + a quinol [RHEA:30187]

Sub-pathway: UMP from orotate
Step 1 of 2: orotate phosphoribosyltransferase (EC 2.4.2.10). Genes: pyrE (B0H98_10497, A0A2T0V3P4)
  orotidine 5'-phosphate + diphosphate = orotate + 5-phospho-alpha-D-ribose 1-diphosphate [RHEA:10380]
Step 2 of 2: orotidine-5'-phosphate decarboxylase (EC 4.1.1.23). Genes: pyrF (B0H98_11345, A0A2T0UR26)
  orotidine 5'-phosphate + H(+) = UMP + CO2 [RHEA:11596]
